Malonyl-CoA biosynthesis in Antarcticimicrobium sediminis

Class: Lipid metabolism. Proteins placed by automatic annotation (unreviewed entries).

Sub-pathway: malonyl-CoA from acetyl-CoA
Step 1 of 1: biotin carboxylase (EC 6.3.4.14). Genes: accC (E1B25_11390, A0A4R5ESZ1)
  N(6)-biotinyl-L-lysyl-[protein] + hydrogencarbonate + ATP = N(6)-carboxybiotinyl-L-lysyl-[protein] + ADP + phosphate + H(+) [RHEA:13501]
Step 1 of 1: acetyl-CoA carboxytransferase (EC 2.1.3.15). Genes: accA (E1B25_14985, A0A4R5ENM7), accD (E1B25_12195, A0A4V2Z7R7)
  N(6)-carboxybiotinyl-L-lysyl-[protein] + acetyl-CoA = N(6)-biotinyl-L-lysyl-[protein] + malonyl-CoA [RHEA:54728]
